Peptidoglycan biosynthesis in Micrococcus flavus

Class: Cell wall biogenesis. Proteins placed by automatic annotation (unreviewed entries).

Member: D-alanine--D-alanine ligase (EC 6.3.2.4). Genes: ddl (BJ976_001324, A0A4Y8X4J0)
  2 D-alanine + ATP = D-alanyl-D-alanine + ADP + phosphate + H(+) [RHEA:11224]
Member: UDP-N-acetylmuramate dehydrogenase (EC 1.3.1.98). Genes: murB (BJ976_000462, A0A4Y8X5E8)
  UDP-N-acetyl-alpha-D-muramate + NADP(+) = UDP-N-acetyl-3-O-(1-carboxyvinyl)-alpha-D-glucosamine + NADPH + H(+) [RHEA:12248]
Member: glutamate racemase (EC 5.1.1.3). Genes: murI (BJ976_001361, A0A4Y8X4I1)
  L-glutamate = D-glutamate [RHEA:12813]
Member: UDP-N-acetylmuramoyl-L-alanine--D-glutamate ligase (EC 6.3.2.9). Genes: murD (BJ976_000828, A0A4Y8WXR6)
  UDP-N-acetyl-alpha-D-muramoyl-L-alanine + D-glutamate + ATP = UDP-N-acetyl-alpha-D-muramoyl-L-alanyl-D-glutamate + ADP + phosphate + H(+) [RHEA:16429]
Member: UDP-N-acetylglucosamine 1-carboxyvinyltransferase (EC 2.5.1.7). Genes: murA (BJ976_001327, A0A4Y8X677)
  phosphoenolpyruvate + UDP-N-acetyl-alpha-D-glucosamine = UDP-N-acetyl-3-O-(1-carboxyvinyl)-alpha-D-glucosamine + phosphate [RHEA:18681]
Member: UDP-N-acetylmuramate--L-alanine ligase (EC 6.3.2.8). Genes: murC (BJ976_000831, A0A4Y8WXL5)
  UDP-N-acetyl-alpha-D-muramate + L-alanine + ATP = UDP-N-acetyl-alpha-D-muramoyl-L-alanine + ADP + phosphate + H(+) [RHEA:23372]
Member: UDP-N-acetylmuramoyl-tripeptide--D-alanyl-D-alanine ligase (EC 6.3.2.10). Genes: murF (BJ976_000826, A0A4Y8WZL7)
  D-alanyl-D-alanine + UDP-N-acetyl-alpha-D-muramoyl-L-alanyl-gamma-D-glutamyl-meso-2,6-diaminopimelate + ATP = UDP-N-acetyl-alpha-D-muramoyl-L-alanyl-gamma-D-glutamyl-meso-2,6-diaminopimeloyl-D-alanyl-D-alanine + ADP + phosphate + H(+) [RHEA:28374]
Member: phospho-N-acetylmuramoyl-pentapeptide-transferase (EC 2.7.8.13). Genes: mraY (BJ976_000827, A0A7W7L3M7)
  UDP-N-acetyl-alpha-D-muramoyl-L-alanyl-gamma-D-glutamyl-meso-2,6-diaminopimeloyl-D-alanyl-D-alanine + di-trans,octa-cis-undecaprenyl phosphate = di-trans,octa-cis-undecaprenyl diphospho-N-acetyl-alpha-D-muramoyl-L-alanyl-D-glutamyl-meso-2,6-diaminopimeloyl-D-alanyl-D-alanine + UMP [RHEA:28386]
Member: undecaprenyldiphospho-muramoylpentapeptide beta-N-acetylglucosaminyltransferase (EC 2.4.1.227). Genes: murG (BJ976_000830, A0A4Y8WVY4)
  di-trans,octa-cis-undecaprenyl diphospho-N-acetyl-alpha-D-muramoyl-L-alanyl-D-glutamyl-meso-2,6-diaminopimeloyl-D-alanyl-D-alanine + UDP-N-acetyl-alpha-D-glucosamine = di-trans,octa-cis-undecaprenyl diphospho-[N-acetyl-alpha-D-glucosaminyl-(1->4)]-N-acetyl-alpha-D-muramoyl-L-alanyl-D-glutamyl-meso-2,6-diaminopimeloyl-D-alanyl-D-alanine + UDP + H(+) [RHEA:31227]
Other members. Genes: murE (BJ976_000825, A0A4Y8X202)
